UDP-alpha-D-glucuronate biosynthesis in alpha proteobacterium IMCC14465

Class: Nucleotide-sugar biosynthesis. Proteins placed by automatic annotation (unreviewed entries).

Sub-pathway: UDP-alpha-D-glucuronate from UDP-alpha-D-glucose
Step 1 of 1: UDP-glucose 6-dehydrogenase (EC 1.1.1.22). Genes: IMCC14465_05080 (J9E2M9)
  UDP-alpha-D-glucose + 2 NAD(+) + H2O = UDP-alpha-D-glucuronate + 2 NADH + 3 H(+) [RHEA:23596]
